Glycolysis in Spiroplasma platyhelix PALS-1

Class: Carbohydrate degradation. Proteins placed by automatic annotation (unreviewed entries).

Sub-pathway: D-glyceraldehyde 3-phosphate and glycerone phosphate from D-glucose
Step 2 of 4: glucose-6-phosphate isomerase (EC 5.3.1.9). Genes: pgi (HER12_01460, A0A846UD25)
  alpha-D-glucose 6-phosphate = beta-D-fructose 6-phosphate [RHEA:11816]
Step 3 of 4: 6-phosphofructokinase (EC 2.7.1.11). Genes: HER12_03060 (A0A846TWZ5)
  beta-D-fructose 6-phosphate + ATP = beta-D-fructose 1,6-bisphosphate + ADP + H(+) [RHEA:16109]

Sub-pathway: D-glyceraldehyde 3-phosphate from glycerone phosphate
Step 1 of 1: triose-phosphate isomerase (EC 5.3.1.1). Genes: tpiA (HER12_03040, A0A846UE05)
  D-glyceraldehyde 3-phosphate = dihydroxyacetone phosphate [RHEA:18585]

Sub-pathway: pyruvate from D-glyceraldehyde 3-phosphate
Step 2 of 5: phosphoglycerate kinase (EC 2.7.2.3). Genes: pgk (HER12_01590, A0A846U095)
  (2R)-3-phosphoglycerate + ATP = (2R)-3-phospho-glyceroyl phosphate + ADP [RHEA:14801]
Step 3 of 5: phosphoglycerate mutase (2,3-diphosphoglycerate-dependent) (EC 5.4.2.11); phosphoglycerate mutase (2,3-diphosphoglycerate-independent) (EC 5.4.2.12). Genes: gpmI (HER12_03050, A0A846TQV3)
  (2R)-2-phosphoglycerate = (2R)-3-phosphoglycerate [RHEA:15901]
Step 4 of 5: phosphopyruvate hydratase (EC 4.2.1.11). Genes: eno (HER12_03055, A0A846TXC6)
  (2R)-2-phosphoglycerate = phosphoenolpyruvate + H2O [RHEA:10164]
Step 5 of 5: pyruvate kinase (EC 2.7.1.40). Genes: pyk (HER12_03080, A0A846U1P9)
  pyruvate + ATP = phosphoenolpyruvate + ADP + H(+) [RHEA:18157]
